Organism: Cicindela marginipennis. Proteins placed by automatic annotation (unreviewed entries).

Member: cytochrome-c oxidase (EC 7.1.1.9). Genes: COI (A0A7U3NFF8)
  4 Fe(II)-[cytochrome c] + O2 + 8 H(+)(in) = 4 Fe(III)-[cytochrome c] + 2 H2O + 4 H(+)(out) [RHEA:11436]

Pathway: oxidative phosphorylation (energy metabolism) in Cicindela marginipennis.
